EMBL GEMs Labrenzia alba CECT 7551, a genome-scale metabolic model of Labrenzia alba CECT 7551: subsystems with one or two reactions
The model file names no subsystems; reactions are grouped by the subsystem or pathway that their identifiers have in BiGG, VMH, KEGG or MetaCyc, so a group may be only a fragment of its pathway.

1. 2 succinyl 6 hydroxy 2 4 cyclohexadiene 1 carboxylate synthase, EC 2.2.1.9, 2.5.1.64, 4.1.1.71
   2-Oxoglutarate + H+ + Isochorismate → 2-Succinyl-6-hydroxy-2,4-cyclohexadiene-1-carboxylate + CO2 + Pyruvate  (cytosol)
Subsystem: Ubiquinone and other terpenoid-quinone biosynthesis

1. 3-oxoadipyl-CoA thiolase, EC 2.3.1.174
   Coenzyme A + 3-Oxoadipyl-CoA → Acetyl-CoA + Succinyl-CoA  (cytosol)
   Genes: WP_055676729.1 or WP_055677824.1
Subsystem: Benzoate degradation

1. 4-Aminobutyraldehyde:NAD+ oxidoreductase, EC 1.2.1.3
   4-Aminobutanal + H2O + Nicotinamide adenine dinucleotide phosphate → 4-Aminobutanoate + 2 H+ + Nicotinamide adenine dinucleotide phosphate - reduced  (cytosol)
   Genes: WP_055675435.1
Subsystem: Urea cycle and metabolism of amino groups

1. Acetolactate decarboxylase, EC 4.1.1.5
   (S)-2-Acetolactate + H+ → CO2 + R Acetoin  (cytosol)
   Genes: WP_055676640.1
Subsystem: Carbohydrate Metabolism

1. [acyl-carrier-protein] phosphodiesterase, EC 3.1.4.14
   Acyl carrier protein + H2O → Apoprotein + H+ + Pantetheine 4'-phosphate  (cytosol)
   Genes: WP_055674915.1
Subsystem: Vitamins & Cofactor Biosynthesis

1. Acetyl-CoA synthase (propionate), EC 6.2.1.17
   ATP + Coenzyme A + Propionate (n-C3:0) → AMP + Propanoyl-CoA + Diphosphate  (cytosol)
   Genes: WP_055677646.1 or WP_055679113.1
2. (S)-Methylmalonate semialdehyde:NAD+ oxidoreductase (CoA-propanoylating), EC 1.2.1.27
   Coenzyme A + Nicotinamide adenine dinucleotide + (S)-Methylmalonate semialdehyde → CO2 + Nicotinamide adenine dinucleotide - reduced + Propanoyl-CoA  (cytosol)
Subsystem: Propanoate metabolism

1. Phosphoribosylaminoimidazole carboxylase  ATP dependent
   5-amino-1-(5-phospho-D-ribosyl)imidazole + ATP + CO2 + H2O → 5-amino-1-(5-phospho-D-ribosyl)imidazole-4-carboxylate + ADP + 2 H+ + Phosphate  (cytosol)
   Genes: WP_055677650.1 and WP_055677651.1
Subsystem: Purine metabolism (De novo)

1. Phosphoribosylaminoimidazole carboxylase, EC 4.1.1.21
   5-amino-1-(5-phospho-D-ribosyl)imidazole + CO2 ⇌ 5-amino-1-(5-phospho-D-ribosyl)imidazole-4-carboxylate + H+  (cytosol)
   Genes: WP_055677650.1 and WP_055677651.1
Subsystem: IMP Biosynthesis

1. L-alanine dehydrogenase, EC 1.4.1.1
   L-Alanine + H2O + Nicotinamide adenine dinucleotide → H+ + Nicotinamide adenine dinucleotide - reduced + Ammonium + Pyruvate  (cytosol)
   Genes: WP_055676370.1
2. Ornithine transacetylase, EC 2.3.1.35
   N2-Acetyl-L-ornithine + L-Glutamate ⇌ N-Acetyl-L-glutamate + Ornithine  (cytosol)
   Genes: WP_055679061.1 or WP_055679133.1
Subsystem: Amino Acid Metabolism

1. D-alanine transaminase, EC 2.6.1.21
   2-Oxoglutarate + D-Alanine ⇌ D-Glutamate + Pyruvate  (cytosol)
   Genes: WP_055676099.1
Subsystem: Stickland Reaction

1. Aldehyde dehydrogenase  formaldehyde  NAD, EC 1.2.1.46
   Formaldehyde + H2O + Nicotinamide adenine dinucleotide → Formate + 2 H+ + Nicotinamide adenine dinucleotide - reduced  (cytosol)
   Genes: WP_082436904.1
Subsystem: Redox Metabolism

1. Arginase, EC 3.5.3.1
   L-Arginine + H2O → Ornithine + Urea  (cytosol)
   Genes: WP_082437042.1
Subsystem: Urea cycle/amino group metabolism

1. Betaine-aldehyde dehydrogenase, EC 1.2.1.8
   Betaine aldehyde + H2O + Nicotinamide adenine dinucleotide → Glycine betaine + 2 H+ + Nicotinamide adenine dinucleotide - reduced  (cytosol)
   Genes: WP_055675119.1 or WP_055678037.1
Subsystem: Glycine, serine and threonine metabolism

1. Betaine-aldehyde dehydrogenase, EC 1.2.1.8
   Betaine aldehyde + H2O + Nicotinamide adenine dinucleotide phosphate → Glycine betaine + 2 H+ + Nicotinamide adenine dinucleotide phosphate - reduced  (cytosol)
   Genes: WP_055675119.1 or WP_055678037.1
2. CHOLINE-SULFATASE-RXN, EC 3.1.6.6
   H2O + Choline sulfate → Choline + H+ + Sulfate  (cytosol)
   Genes: WP_055678634.1
Subsystem: Alternate Carbon and Nitrogen source, Amines and Polyamines Metabolism

1. Cellobiose phosphorylase, EC 2.4.1.20
   Phosphate + Cellobiose ⇌ D-Glucose 1-phosphate + D-Glucose  (cytosol)
Subsystem: Cellulose Metabolism

1. Choline dehydrogenase  FAD dependent, EC 1.1.99.1
   Choline + Flavin adenine dinucleotide oxidized → Betaine aldehyde + Flavin adenine dinucleotide reduced  (cytosol)
   Genes: WP_055678948.1
Subsystem: Other function

1. Dihydroneopterin aldolase
   Dihydroneopterin → Glycolaldehyde + 2 Amino 4 hydroxy 6 hydroxymethyl 7 8 dihydropteridine  (cytosol)
2. Dihydropteroate synthase
   4-Aminobenzoate + 2 Amino 4 hydroxy 6 hydroxymethyl 7 8 dihydropteridine → Dihydropteroate + H2O  (cytosol)
   Genes: WP_055679342.1
Subsystem: Folate biosynthesis

1. 1,2-Dihydroxy-1,2-dihydrophenylacetyl-CoA Hydratase/Isomerase/Ketothiolase complex
   Coenzyme A + 2 H2O + 1,2-Dihydroxy-1,2-dihydrophenylacetyl-CoA → (3S)-3-Hydroxyadipyl-CoA + Acetyl-CoA + H+ + H2  (cytosol)
   Genes: WP_055676729.1 and WP_055678232.1 and WP_055678235.1
Subsystem: Phenylacetyl-CoA pathway

1. GTP cyclohydrolase II
   GTP + 3 H2O → Formate + 2 H+ + Diphosphate + 2 5 Diamino 6 hydroxy 4 5 phosphoribosylamino pyrimidine  (cytosol)
   Genes: WP_055675340.1
2. Diaminohydroxyphosphoribosylaminopyrimidine deaminase
   H+ + H2O + 2 5 Diamino 6 hydroxy 4 5 phosphoribosylamino pyrimidine → 5-Amino-6-(5'-phosphoribosylamino)uracil + Ammonium  (cytosol)
   Genes: WP_055676848.1
Subsystem: Riboflavin metabolism

1. Fatty acid biosynthesis (n-C20:0)
   3 H+ + Malonyl-[acyl-carrier protein] + 2 Nicotinamide adenine dinucleotide phosphate - reduced + Octadecanoyl-ACP (n-C18:0ACP) → Acyl carrier protein + CO2 + H2O + 2 Nicotinamide adenine dinucleotide phosphate + Eicosanoyl-ACP (n-C20:0)  (cytosol)
Subsystem: Fatty acid synthesis

1. Formate dehydrogenase, EC 1.2.1.2
   Formate + Nicotinamide adenine dinucleotide → CO2 + Nicotinamide adenine dinucleotide - reduced  (cytosol)
   Genes: WP_055676991.1 and WP_082436795.1
Subsystem: Methane metabolism

1. Formate Dehydrogenase(Ferredoxin dependent)
   CO2 + H+ + Ferredoxin (reduced form 4:2) → Formate + Ferredoxin (oxidized form 4:2)  (cytosol)
   Genes: WP_055674781.1 or WP_055677939.1
Subsystem: Wood Ljungadhl Pathway

1. FMN reductase  NADPH dependent
   FMN + H+ + Nicotinamide adenine dinucleotide phosphate - reduced → Nicotinamide adenine dinucleotide phosphate + Flavin mononucleotide reduced  (cytosol)
Subsystem: Membrane bioenergetics

1. Ferredoxin---NADP+ reductase, EC 1.18.1.2
   H+ + Nicotinamide adenine dinucleotide phosphate + 2 Reduced ferredoxin ⇌ Nicotinamide adenine dinucleotide phosphate - reduced + 2 Oxidized ferredoxin  (cytosol)
Subsystem: Photosynthesis

1. GADktpp, EC 1.1.99.3
   Flavin adenine dinucleotide oxidized [cytosol] + D-Gluconate [periplasm] ⇌ Flavin adenine dinucleotide reduced [cytosol] + 2-Dehydro-D-gluconate [periplasm]
   Genes: WP_055678041.1 and WP_055678685.1
Subsystem: Glycolysis

1. Glycine oxidase, EC 1.4.3.19, 1.4.3.3
   Glycine + H2O + O2 → Glyoxylate + Hydrogen peroxide + Ammonium  (cytosol)
   Genes: WP_055678721.1
2. Glyoxylate oxidase
   Glyoxylate + H2O + Nicotinamide adenine dinucleotide → 2 H+ + Nicotinamide adenine dinucleotide - reduced + Oxalate  (cytosol)
   Genes: WP_055675435.1 or WP_082436904.1
Subsystem: Glyoxylate and dicarboxylate metabolism

1. Glycolate dehydrogenase (NAD), EC 1.1.1.79
   Glyoxylate + H+ + Nicotinamide adenine dinucleotide - reduced → Glycolate + Nicotinamide adenine dinucleotide  (cytosol)
   Genes: WP_055674158.1 or WP_055674887.1 or WP_055677544.1 or WP_055678724.1
2. Glycolate dehydrogenase (NADP), EC 1.1.1.79
   Glyoxylate + H+ + Nicotinamide adenine dinucleotide phosphate - reduced → Glycolate + Nicotinamide adenine dinucleotide phosphate  (cytosol)
   Genes: WP_055674887.1 or WP_055677544.1 or WP_055678724.1
Subsystem: Glyoxylate Metabolism

1. Glyoxalase I; Ni-dependent, EC 4.4.1.5
   (R)-S-Lactoylglutathione ⇌ Reduced glutathione + Methylglyoxal  (cytosol)
   Genes: WP_055679095.1
Subsystem: Calvin cycle/Pentose phosphate pathway

1. Glutathione hydralase (periplasmic), EC 3.4.19, 3.4.19.13
   Reduced glutathione + H2O → Cys-Gly + L-Glutamate  (cytosol)
   Genes: WP_055678382.1
2. 5-Oxoproline amidohydrolase (ATP-hydrolysing) (ir), EC 3.5.2.9
   ATP + 2 H2O + 5-Oxoproline → ADP + L-Glutamate + H+ + Phosphate  (cytosol)
   Genes: WP_055675700.1 or WP_055678551.1
Subsystem: Glutathione metabolism

1. Hydroxymethylglutaryl-CoA lyase, EC 4.1.3.4
   Hydroxymethylglutaryl CoA → Acetoacetate + Acetyl-CoA  (cytosol)
   Genes: WP_055679115.1
Subsystem: Terpenoid backbone biosynthesis

1. Isocitrate dehydrogenase (NAD), EC 1.1.1.41
   Isocitrate + Nicotinamide adenine dinucleotide ⇌ 2-Oxoglutarate + CO2 + Nicotinamide adenine dinucleotide - reduced  (cytosol)
   Genes: WP_055675578.1
Subsystem: Citrate cycle (TCA cycle)

1. Potassium transport out via proton antiport
   Potassium [cytosol] + H+ [extracellular space] → H+ [cytosol] + Potassium [extracellular space]
   Genes: WP_055674300.1 or WP_055674301.1 or WP_055674302.1 or WP_055674303.1 or WP_055674305.1 or WP_055674306.1
Subsystem: Channel-type facilitator

1. Alpha glucosidase, EC 3.2.1.20
   H2O + Maltose → 2 D-Glucose  (cytosol)
   Genes: WP_082436621.1
Subsystem: Starch and sucrose metabolism

1. Myo Inositol 1 phosphate synthase, EC 5.5.1.4
   D-Glucose 6-phosphate → 1D-myo-Inositol 1-phosphate  (cytosol)
   Genes: WP_055678543.1 or WP_055678798.1
Subsystem: Inositol phosphate metabolism

1. Methylmalonate-semialdehyde dehydrogenase (propanol), EC 1.2.1.87
   Coenzyme A + Nicotinamide adenine dinucleotide + Propanal ⇌ H+ + Nicotinamide adenine dinucleotide - reduced + Propanoyl-CoA  (cytosol)
   Genes: WP_055676615.1
Subsystem: 1 2 Propanediol Catabolism

1. Methylmalonate-semialdehyde dehydrogenase (malonic semialdehyde), EC 1.2.1.27
   Coenzyme A + Malonate semialdehyde + Nicotinamide adenine dinucleotide → Acetyl-CoA + CO2 + Nicotinamide adenine dinucleotide - reduced  (cytosol)
   Genes: WP_055676615.1
Subsystem: Inositol Metabolism

1. NADH dehydrogenase
   3 H+ [cytosol] + Nicotinamide adenine dinucleotide - reduced [cytosol] + Ubiquinone [cytosol] → Nicotinamide adenine dinucleotide [cytosol] + 2 H+ [extracellular space] + Ubiquinol [cytosol]
   Genes: WP_055677938.1
Subsystem: Energy Metabolism

1. Ammomnium proton dissociation
   H+ + Ammonia ⇌ Ammonium  (cytosol)
   Genes: none (spontaneous)
Subsystem: Other

1. Nucleoside-triphosphatase (ATP), EC 3.6.4.9
   ATP + H2O → ADP + H+ + Phosphate  (cytosol)
   Genes: WP_055677217.1 or WP_055677602.1
2. ATP maintenance requirement, EC 3.6.1.15, 3.6.1.3, 3.6.1.5
   ATP + H2O → ADP + H+ + Phosphate  (cytosol)
   Genes: none (spontaneous)
Subsystem: Biomass and maintenance functions

1. Pyruvate dehydrogenase (lipoamide), EC 1.2.4.1
   H+ + Pyruvate + Lipoamide → CO2 + S-Acetyldihydrolipoamide  (cytosol)
   Genes: WP_055674736.1 or WP_055676196.1
2. Pyruvate dehydrogenase (dihydrolipoamide) reversible, EC 2.3.1.12
   Coenzyme A + S-Acetyldihydrolipoamide ⇌ Acetyl-CoA + Dihydrolipoamide  (cytosol)
   Genes: WP_082436974.1
Subsystem: Gluconeogenesis

1. Phenylacetyl-CoA oxygenase/reductase
   H2 + O2 + Phenylacetyl-CoA → 1,2-Dihydroxy-1,2-dihydrophenylacetyl-CoA  (cytosol)
   Genes: WP_055678226.1 and WP_055678228.1 and WP_055678229.1 and WP_055678230.1 and WP_055678231.1
Subsystem: Phenylalanine metabolism

1. Polyphosphate kinase
   ATP + Diphosphate → ADP + Inorganic triphosphate  (cytosol)
   Genes: WP_055676989.1 or WP_055677988.1
2. Polyphosphate kinase
   ATP + Phosphate → ADP + Diphosphate  (cytosol)
   Genes: WP_055677988.1
Subsystem: Respiration

1. Pyridoxine oxidase, EC 1.4.3.5
   O2 + Pyridoxine → Hydrogen peroxide + Pyridoxal  (cytosol)
   Genes: WP_055676031.1
Subsystem: Vitamin B6 metabolism

1. Pyridoxal oxidase, EC 1.4.3.5
   2 Hydrogen peroxide + Pyridoxamine → 2 H2O + Ammonium + 0.5 O2 + Pyridoxal  (cytosol)
   Genes: WP_055676031.1
Subsystem: Pyridoxine Metabolism

1. Raffinose hydrolase, EC 3.2.1.26
   H2O + Raffinose → D-Fructose + Melibiose  (periplasm)
Subsystem: Alternate Carbon source

1. D sorbitol transport in via proton symport
   H+ [extracellular space] + D-Sorbitol [extracellular space] → H+ [cytosol] + D-Sorbitol [cytosol]
   Genes: WP_082436949.1
Subsystem: Secondary transporters

1. Serine-pyruvate aminotransferase, EC 2.6.1.51
   Pyruvate + L-Serine ⇌ L-Alanine + Hydroxypyruvate  (cytosol)
   Genes: WP_055678079.1
Subsystem: Alanine, aspartate and glutamate metabolism

1. Succinyl-coA reductase (NADPH), EC 1.2.1.76
   H+ + Nicotinamide adenine dinucleotide phosphate - reduced + Succinyl-CoA ⇌ Coenzyme A + Nicotinamide adenine dinucleotide phosphate + Succinic semialdehyde  (cytosol)
   Genes: WP_055676561.1
Subsystem: Oxidoreduction of electron transfer metabolites

1. Succinate transport via ABC system
   ATP [cytosol] + H2O [cytosol] + Succinate [extracellular space] → ADP [cytosol] + H+ [cytosol] + Phosphate [cytosol] + Succinate [cytosol]
   Genes: WP_055675801.1
Subsystem: SUCC transport

1. Hydrogen peroxide reductase (thioredoxin), EC 1.11.1.16
   Hydrogen peroxide + Reduced thioredoxin → 2 H2O + Oxidized thioredoxin  (cytosol)
   Genes: (WP_055677109.1 and WP_055677509.1) or (WP_055677509.1 and WP_082437016.1)
Subsystem: Cofactor and Prosthetic Group Metabolism

1. Thiaminase, EC 3.5.99.2
   H2O + Thiamin → 4-Amino-5-hydroxymethyl-2-methylpyrimidine + 4-Methyl-5-(2-hydroxyethyl)-thiazole + H+  (cytosol)
   Genes: WP_055676396.1 or WP_055679151.1
Subsystem: Thiamine metabolism

1. Tryptophan transaminase, EC 2.6.1.27
   2-Oxoglutarate + L-Tryptophan ⇌ L-Glutamate + Indolepyruvate  (cytosol)
   Genes: WP_055674729.1 or WP_055675293.1 or WP_055676681.1 or WP_055677771.1
Subsystem: Tryptophan metabolism

1. UDP-N-acetyl-D-glucosamine 2-epimerase (Hydrolysis), EC 5.1.3.7
   H2O + UDP-N-acetyl-D-glucosamine → N-Acetyl-D-mannosamine + H+ + UDP  (cytosol)
   Genes: WP_055677301.1 or WP_082436897.1
Subsystem: Aminosugar metabolism

1. Urease, EC 3.5.1.5
   2 H+ + H2O + Urea → CO2 + 2 Ammonium  (cytosol)
   Genes: WP_055679520.1 and WP_055679522.1 and WP_055679523.1
Subsystem: UREA CYCLE

1. Urea transport via ABC system (periplasm)
   ATP [cytosol] + H2O [cytosol] + Urea [periplasm] → ADP [cytosol] + H+ [cytosol] + Phosphate [cytosol] + Urea [cytosol]
   Genes: WP_055675112.1 and WP_055678317.1 and WP_055678319.1 and WP_055678320.1 and WP_055678321.1
Subsystem: Transport, ABC system